Organism: Vallitalea guaymasensis Ra1766G1, genome GCF_018141425.1 (Clostridia); 5 of 8 orthologous groups of one pathway present.

- PlsC, 1-acyl-sn-glycerol-3-phosphate acyltransferase (COG0204; EC 2.3.1.51): HYG85_RS07455 (WP_212692948.1, 237 aa), HYG85_RS08960 (WP_212693170.1, 238 aa)
- CdsA, CDP-diglyceride synthetase (COG0575; EC 2.7.7.41): HYG85_RS22220 (WP_193774714.1, 268 aa)
- Cls, Phosphatidylserine/phosphatidylglycerophosphate/cardiolipin synthase (COG1502; EC 2.7.8.8): HYG85_RS19525 (WP_113671313.1, 487 aa)
- PgsA, Phosphatidylglycerophosphate synthase (COG0558; EC 2.7.8.5): HYG85_RS11155 (WP_113673044.1, 180 aa), HYG85_RS24095 (WP_212691754.1, 177 aa)
- PgpB, Membrane-associated phospholipid phosphatase (COG0671; EC 3.1.3.27): HYG85_RS17070 (WP_212690667.1, 184 aa)
Not found in this genome: PlsB (COG2937), Psd (COG0688), PgpA (COG1267)

Pathway or system: Phospholipid biosynthesis.
